Non-small cell lung cancer - Petaurus breviceps papuanus (sugar glider)
KEGG pathway pbrv05223
Organism: Petaurus breviceps papuanus (sugar glider) (Eukaryotes > Animals > Mammals > other Metatheria)
The steps and any description are KEGG's general ones. This genome's genes are matched to them by orthology.
Class: Human Diseases > Cancer: specific types

[Interactions and regulation (reference wiring, genes placed by orthology)]
  Retinoate/9-cis-Retinoic acid has lost its interaction with the complex of RARB + RXRA/RXRB/RXRG.
  RASSF1 binds RASSF5.
  RASSF1 has lost its interaction with CCND1.
  The complex of RASSF1 + RASSF5 has lost its interaction with STK4.
  The complex of CDK4/CDK6 + CCND1 phosphorylates RB1.
  PIK3CB group (PIK3CB, PIK3CD, PIK3CA, PIK3R2, PIK3R1, 138165020 [PIK3R1_2_3], 138165383 [PIK3R1_2_3]) activates Phosphatidylinositol-3,4,5-trisphosphate.
  Phosphatidylinositol-3,4,5-trisphosphate activates AKT3/AKT2/AKT1 and PDPK1.
  PDPK1 activates AKT3/AKT2/AKT1 by phosphorylation.
  AKT3/AKT2/AKT1 inhibits BAD, CASP9 and FOXO3 by phosphorylation.
  E2F1/E2F2/E2F3 dissociates from RB1.
  EGF activates EGFR and ERBB2.
  ERBB2 activates GRB2 and PIK3CB/PIK3CD/PIK3CA.
  ERBB2 activates PLCG1/PLCG2 by phosphorylation.
  GRB2 activates SOS2/SOS1.
  SOS2/SOS1 activates NRAS.
  NRAS activates BRAF/RAF1.
  BRAF/RAF1 activates MAP2K1/MAP2K2 by phosphorylation.
  MAP2K1/MAP2K2 activates MAPK3/MAPK1 by phosphorylation.
  MAPK3/MAPK1 induces expression of CCND1.
  PLCG1/PLCG2 activates Calcium cation and Diacylglycerol.
  Diacylglycerol activates PRKCA/PRKCB/PRKCG.
  PRKCA/PRKCB/PRKCG activates BRAF/RAF1.
  Calcium cation activates PRKCA/PRKCB/PRKCG.
  PIK3CB/PIK3CD/PIK3CA activates Phosphatidylinositol-3,4,5-trisphosphate.
  EGFR activates GRB2 and PIK3CB/PIK3CD/PIK3CA.
  EGFR activates PLCG1/PLCG2 by phosphorylation.
  TGFA activates EGFR and ERBB2.
  MET activates GRB2 and PIK3CB/PIK3CD/PIK3CA.
  TP53 has lost its interaction with CDKN1A, GADD45B group (GADD45B, GADD45G, GADD45A, 138164875 [GADD45]), BAX, BAK1, DDB2 and POLK.
  ALK activates PIK3CB/PIK3CD/PIK3CA and JAK3.
  ALK indirectly activates NRAS.
  JAK3 activates STAT3/138145963 [STAT5A]/138145964 [STAT5B] by phosphorylation.
  KIF5C group (KIF5C, KIF5A, KIF5B, RET) is linked to NRAS (relation type not given).

[Genes]
  PIK3CB (138142833): phosphatidylinositol-4,5-bisphosphate 3-kinase catalytic subunit alpha/beta/delta [K00922; EC 2.7.1.153]
  PIK3CD (138154225): phosphatidylinositol-4,5-bisphosphate 3-kinase catalytic subunit alpha/beta/delta [K00922; EC 2.7.1.153]
  PIK3CA (138174464): phosphatidylinositol-4,5-bisphosphate 3-kinase catalytic subunit alpha/beta/delta [K00922; EC 2.7.1.153]
  PLCG1 (138142530): phosphatidylinositol phospholipase C, gamma-1 [K01116; EC 3.1.4.11]
  FHIT (138158165): bis(5'-adenosyl)-triphosphatase [K01522; EC 3.6.1.29]
  CDK4 (138155249): (RefSeq) cyclin-dependent kinase 4 isoform X1 [K02089; EC 2.7.11.22]
  CDK6 (138159864): (RefSeq) cyclin-dependent kinase 6 [K02091; EC 2.7.11.22]
  BAD (138144806): Bcl-2-antagonist of cell death [K02158]
  BAX (138173347): apoptosis regulator BAX [K02159]
  PIK3R2 (138143450): phosphoinositide-3-kinase regulatory subunit alpha/beta/delta [K02649]
  138165020: phosphoinositide-3-kinase regulatory subunit alpha/beta/delta [K02649]
  138165383: phosphoinositide-3-kinase regulatory subunit alpha/beta/delta [K02649]
  PIK3R1 (138167502): phosphoinositide-3-kinase regulatory subunit alpha/beta/delta [K02649]
  PRKCA (138152611): (RefSeq) protein kinase C alpha type isoform X1 [K02677; EC 2.7.11.13]
  SOS2 (138156847): son of sevenless [K03099]
  SOS1 (138177423): son of sevenless [K03099]
  POLK (138167411): DNA polymerase kappa [K03511; EC 2.7.7.7]
  EGF (138170775): epidermal growth factor [K04357]
  EGFR (138157940): (RefSeq) epidermal growth factor receptor [K04361; EC 2.7.10.1]
  GRB2 (138152519): growth factor receptor-bound protein 2 [K04364]
  BRAF (138160673): (RefSeq) serine\/threonine-protein kinase B-raf isoform X1 [K04365; EC 2.7.11.1]
  RAF1 (138158036): (RefSeq) RAF proto-oncogene serine\/threonine-protein kinase [K04366; EC 2.7.11.1]
  MAP2K1 (138169106): (RefSeq) dual specificity mitogen-activated protein kinase kinase 1 isoform X1 [K04368; EC 2.7.12.2]
  MAP2K2 (138160244): (RefSeq) dual specificity mitogen-activated protein kinase kinase 2 isoform X1 [K04369; EC 2.7.12.2]
  MAPK3 (138142603): (RefSeq) mitogen-activated protein kinase 3 isoform X1 [K04371; EC 2.7.11.24]
  MAPK1 (138171419): (RefSeq) mitogen-activated protein kinase 1 [K04371; EC 2.7.11.24]
  CASP9 (138154236): caspase 9 [K04399; EC 3.4.22.62]
  GADD45B (138152857): growth arrest and DNA-damage-inducible protein [K04402]
  GADD45G (138161273): growth arrest and DNA-damage-inducible protein [K04402]
  138164875: growth arrest and DNA-damage-inducible protein [K04402]
  GADD45A (138165249): growth arrest and DNA-damage-inducible protein [K04402]
  STK4 (138149024): (RefSeq) serine\/threonine-protein kinase 4 isoform X1 [K04411]
  TP53 (138173979): tumor protein p53 [K04451]
  AKT3 (138143237): (RefSeq) RAC-gamma serine\/threonine-protein kinase [K04456; EC 2.7.11.1]
  AKT2 (138154252): (RefSeq) RAC-beta serine\/threonine-protein kinase [K04456; EC 2.7.11.1]
  AKT1 (138173755): (RefSeq) RAC-alpha serine\/threonine-protein kinase isoform X1 [K04456; EC 2.7.11.1]
  CCND1 (138144947): G1/S-specific cyclin-D1 [K04503]
  STAT3 (138145962): signal transducer and activator of transcription 3 [K04692]
  ERBB2 (138150811): (RefSeq) receptor tyrosine-protein kinase erbB-2 [K05083; EC 2.7.10.1]
  MET (138176289): (RefSeq) hepatocyte growth factor receptor [K05099; EC 2.7.10.1]
  ALK (138149165): (RefSeq) ALK tyrosine kinase receptor [K05119; EC 2.7.10.1]
  RET (138146448): (RefSeq) LOW QUALITY PROTEIN: proto-oncogene tyrosine-protein kinase receptor Ret [K05126; EC 2.7.10.1]
  PLCG2 (138149213): phosphatidylinositol phospholipase C, gamma-2 [K05859; EC 3.1.4.11]
  PDPK1 (138176766): (RefSeq) 3-phosphoinositide-dependent protein kinase 1 [K06276; EC 2.7.11.1]
  RB1 (138142585): retinoblastoma-associated protein [K06618]
  E2F3 (138164580): transcription factor E2F3 [K06620]
  CDKN1A (138150135): cyclin-dependent kinase inhibitor 1A [K06625]
  NRAS (138162824): GTPase NRas [K07828]
  RASSF5 (138151205): Ras association domain-containing protein 5 [K08015]
  RXRA (138147059): retinoid X receptor alpha [K08524]
  RXRB (138150051): retinoid X receptor beta [K08525]
  RXRG (138166215): retinoid X receptor gamma [K08526]
  RARB (138161696): retinoic acid receptor beta [K08528]
  TGFA (138146801): transforming growth factor, alpha [K08774]
  E2F2 (138154613): transcription factor E2F2 [K09389]
  FOXO3 (138152977): forkhead box protein O3 [K09408]
  RASSF1 (138167053): Ras association domain-containing protein 1 [K09850]
  DDB2 (138163891): DNA damage-binding protein 2 [K10140]
  KIF5C (138145112): kinesin family member 5 (plus-end-directed kinesin ATPase) [K10396; EC 5.6.1.3]
  KIF5A (138155159): kinesin family member 5 (plus-end-directed kinesin ATPase) [K10396; EC 5.6.1.3]
  KIF5B (138159987): kinesin family member 5 (plus-end-directed kinesin ATPase) [K10396; EC 5.6.1.3]
  JAK3 (138174549): (RefSeq) tyrosine-protein kinase JAK3 [K11218; EC 2.7.10.2]
  138145963: signal transducer and activator of transcription 5A [K11223]
  138145964: signal transducer and activator of transcription 5B [K11224]
  BAK1 (138150067): Bcl-2 homologous antagonist/killer [K14021]
  E2F1 (138153570): transcription factor E2F1 [K17454]
  PRKCB (138175800): (RefSeq) protein kinase C beta type isoform X1 [K19662; EC 2.7.11.13]
  PRKCG (138173391): (RefSeq) protein kinase C gamma type [K19663; EC 2.7.11.13]
